Pathway: Aminobenzoate degradation - Cupriavidus sp. USMAHM13
KEGG pathway ccup00627
Organism: Cupriavidus sp. USMAHM13 (Prokaryotes > Bacteria > Betaproteobacteria > Cupriavidus)
Genes are placed on KEGG's reference pathway by orthology. The organism may not use every step.
Class: Metabolism > Xenobiotics biodegradation and metabolism

Reactions
  Anthranilate => Anthraniloyl-CoA. ATP + Anthranilate + CoA <=> AMP + Diphosphate + Anthraniloyl-CoA (R00982, EC 6.2.1.32). Catalysed by 2-aminobenzoate-CoA ligase: BKK81_14235.
  Anthraniloyl-CoA => 2-Amino-5-oxocyclohex-1-enecarbonyl-CoA. Anthraniloyl-CoA + Oxygen + 2 NADH + 2 H+ <=> 2-Amino-5-oxocyclohex-1-enecarbonyl-CoA + H2O + 2 NAD+ (R03998, EC 1.14.13.40). Catalysed by anthraniloyl-CoA monooxygenase: BKK81_14255.
  Anthraniloyl-CoA => 2-Amino-5-oxocyclohex-1-enecarbonyl-CoA. Anthraniloyl-CoA + Oxygen + 2 NADPH + 2 H+ <=> 2-Amino-5-oxocyclohex-1-enecarbonyl-CoA + H2O + 2 NADP+ (R03999, EC 1.14.13.40). Catalysed by anthraniloyl-CoA monooxygenase: BKK81_14255.
  Benzoyl phosphate => Benzoate. Benzoyl phosphate + H2O <=> Benzoate + Orthophosphate (R01421, EC 3.6.1.7). Catalysed by acylphosphatase: BKK81_17955.
  Benzoate => Benzoyl-CoA. ATP + Benzoate + CoA <=> AMP + Diphosphate + Benzoyl-CoA (R01422, EC 6.2.1.25). Catalysed by benzoate-CoA ligase: BKK81_12740, BKK81_26760.
  Vanillate => 3,4-Dihydroxybenzoate. Vanillate + Oxygen + NADH + H+ <=> 3,4-Dihydroxybenzoate + NAD+ + H2O + Formaldehyde (R05274, EC 1.14.13.82). Catalysed by vanillate monooxygenase: BKK81_20160; vanillate monooxygenase ferredoxin subunit: BKK81_20155.
  3,4-Dihydroxybenzoate => 4-Carboxy-2-hydroxymuconate semialdehyde. 3,4-Dihydroxybenzoate + Oxygen <=> 4-Carboxy-2-hydroxymuconate semialdehyde (R01632, EC 1.13.11.8). Catalysed by protocatechuate 4,5-dioxygenase, beta chain: BKK81_23725.
  4-Hydroxybenzaldehyde => 4-Hydroxybenzoate. 4-Hydroxybenzaldehyde + NAD+ + H2O <=> 4-Hydroxybenzoate + NADH + H+ (R01293, EC 1.2.1.28). Catalysed by benzaldehyde dehydrogenase (NAD): BKK81_19120, BKK81_11780.
  4-Hydroxyphenylglyoxylate => 4-Hydroxybenzaldehyde. 4-Hydroxyphenylglyoxylate <=> 4-Hydroxybenzaldehyde + CO2 (R02672, EC 4.1.1.7). Catalysed by benzoylformate decarboxylase: BKK81_11775.
  Parathion => Paraoxon. Parathion + [Reduced NADPH---hemoprotein reductase] + Oxygen <=> Paraoxon + [Oxidized NADPH---hemoprotein reductase] + Sulfur + H2O (R05259, EC 1.14.14.1). Catalysed by cytochrome P450 / NADPH-cytochrome P450 reductase: BKK81_01125.
  alpha-Oxo-benzeneacetic acid => Benzaldehyde. alpha-Oxo-benzeneacetic acid <=> Benzaldehyde + CO2 (R01764, EC 4.1.1.7). Catalysed by benzoylformate decarboxylase: BKK81_11775.
  Benzaldehyde => Benzoate. Benzaldehyde + NAD+ + H2O <=> Benzoate + NADH + H+ (R01419, EC 1.2.1.28). Catalysed by benzaldehyde dehydrogenase (NAD): BKK81_19120, BKK81_11780.
  Phenol => 4-Hydroxybenzoate. 4-Hydroxybenzoate <=> Phenol + CO2 (R01238, EC 4.1.1.61). Catalysed by flavin prenyltransferase: BKK81_18230.
  Nitrobenzene => Catechol. Nitrobenzene + Oxygen + NADH + H+ <=> Catechol + Nitrite + NAD+ (R07706, EC 1.14.12.23). Catalysed by naphthalene 1,2-dioxygenase ferredoxin component: BKK81_31205; naphthalene 1,2-dioxygenase ferredoxin reductase component: BKK81_31190.
  Crotonoyl-CoA => (S)-3-Hydroxybutanoyl-CoA. (S)-3-Hydroxybutanoyl-CoA <=> Crotonoyl-CoA + H2O (R03026, EC 4.2.1.17). Catalysed by enoyl-CoA hydratase: BKK81_17750.
  Thiobenzamide => Thiobenzamide S-oxide. Thiobenzamide + Oxygen + NADPH + H+ <=> Thiobenzamide S-oxide + NADP+ + H2O (R07836, EC 1.14.13.-). Catalysed by monooxygenase: BKK81_30910.
  Thiobenzamide S-oxide => Thiobenzamide S,S-dioxide. Thiobenzamide S-oxide + NADPH + H+ + Oxygen <=> Thiobenzamide S,S-dioxide + NADP+ + H2O (R07837, EC 1.14.13.-). Catalysed by monooxygenase: BKK81_30910.
  Benzonitrile => Benzoate. Benzonitrile + 2 H2O <=> Benzoate + Ammonia (R05591, EC 3.5.5.1). Catalysed by nitrilase: BKK81_25795.
  Benzonitrile => Benzamide. Benzonitrile + H2O <=> Benzamide (R05596, EC 4.2.1.84). Catalysed by nitrile hydratase subunit alpha: BKK81_18935; nitrile hydratase subunit beta: BKK81_18940.
  Benzamide => Benzoate. Benzamide + H2O <=> Benzoate + Ammonia (R05590, EC 3.5.1.4). Catalysed by amidase: BKK81_00005, BKK81_19055, BKK81_28165, BKK81_32725, BKK81_18370, BKK81_22815, BKK81_31630, BKK81_22980, BKK81_11570, BKK81_04500, BKK81_10075, BKK81_29485.
  3-O-Methylgallate => 2-Pyrone-4,6-dicarboxylate. 3-O-Methylgallate + Oxygen <=> 2-Pyrone-4,6-dicarboxylate + Methanol (R04280, EC 1.13.11.8). Catalysed by protocatechuate 4,5-dioxygenase, beta chain: BKK81_23725.
  Gallate => (1E)-4-Oxobut-1-ene-1,2,4-tricarboxylate. Gallate + Oxygen <=> (1E)-4-Oxobut-1-ene-1,2,4-tricarboxylate (R09565, EC 1.13.11.8). Catalysed by protocatechuate 4,5-dioxygenase, beta chain: BKK81_23725.
  3-O-Methylgallate => 4-Carboxy-2-hydroxy-6-methoxy-6-oxohexa-2,4-dienoate. 3-O-Methylgallate + Oxygen <=> 4-Carboxy-2-hydroxy-6-methoxy-6-oxohexa-2,4-dienoate (R09272, EC 1.13.11.8). Catalysed by protocatechuate 4,5-dioxygenase, beta chain: BKK81_23725.
  5,5'-Dehydrodivanillate => 2,2',3-Trihydroxy-3'-methoxy-5,5'-dicarboxybiphenyl. 5,5'-Dehydrodivanillate + Oxygen + NADPH + H+ <=> 2,2',3-Trihydroxy-3'-methoxy-5,5'-dicarboxybiphenyl + NADP+ + H2O + Formaldehyde (R09275). Catalysed by 5,5'-dehydrodivanillate O-demethylase oxygenase subunit: BKK81_29825.
  3-Hydroxyaminophenol <=> Aminohydroquinone (R06988, EC 5.4.4.3). Catalysed by 3-(hydroxyamino)phenol mutase: BKK81_13680.
  3-Hydroxyaminophenol <=> 4-Aminocatechol (R09284, EC 5.4.4.3). Catalysed by 3-(hydroxyamino)phenol mutase: BKK81_13680.

Compounds on the reference map, across all species
Catechol; Anthranilate; Phenol; 4-Hydroxybenzoate; Benzoate; 2,3-Dihydroxybenzoate; 3,4-Dihydroxybenzoate; Benzaldehyde; Aniline; p-Benzoquinone; Benzoyl-CoA; Hydroquinone; 4-Aminobenzoate; 3-Hydroxyanthranilate; 4-Hydroxybenzaldehyde; 4-Hydroxy-3-methoxy-benzaldehyde; 4-Nitrophenol; Crotonoyl-CoA; 1,2,3-Trihydroxybenzene; (S)-3-Hydroxybutanoyl-CoA; Gallate; o-Methoxyphenol; (R)-Mandelate; (S)-Mandelate; 2-Aminophenol; alpha-Oxo-benzeneacetic acid; Phloroglucinol; 2-Maleylacetate; 4-Nitrocatechol; Anthraniloyl-CoA; 4-Hydroxyaniline; Hydroxylaminobenzene; Phenolic phosphate; Benzene-1,2,4-triol; 4-Hydroxybenzoyl-CoA; (S)-4-Hydroxymandelate; 4-Nitrophenyl phosphate; 4-Hydroxyphenylglyoxylate; 2-Pyrone-4,6-dicarboxylate; 2-Aminomuconate semialdehyde; (1E)-4-Oxobut-1-ene-1,2,4-tricarboxylate; 4-Carboxy-2-hydroxymuconate semialdehyde; 2-Amino-5-oxocyclohex-1-enecarbonyl-CoA; 3-O-Methylgallate; Benzoyl phosphate; Vanillyl alcohol; 4-Aminobenzenesulfonate; Terephthalate; Parathion; Aminoparathion; Paraoxon; Diethylthiophosphoric acid; Diethylphosphoric acid; Vanillate; 4-Carboxy-4'-sulfoazobenzene; 4-Sulfocatechol; 3-Sulfomuconate; 4-Sulfolactone; Dihydrophloroglucinol; Nitrobenzene; Nitrosobenzene; 2-Hydroxy-1,4-benzoquinone; (R)-Mandelamide; 1,4-Cyclohexanedione; Benzonitrile; Benzamide; Syringic acid; 3-Nitrophenol; 3-Hydroxyaminophenol; Aminohydroquinone; Phenylboronic acid; o-Nitrobenzoate; o-Hydroxylaminobenzoate; Cyclopropanecarboxylate; Cyclopropanecarboxyl-CoA; 3-Hydroxy-5-oxohexanoate; 3-Hydroxy-5-oxohexanoyl-CoA; Thiobenzamide; Thiobenzamide S-oxide; Thiobenzamide S,S-dioxide; 5-Carboxyvanillic acid; 4-Carboxy-2-hydroxy-6-methoxy-6-oxohexa-2,4-dienoate; 5,5'-Dehydrodivanillate; 2,2',3-Trihydroxy-3'-methoxy-5,5'-dicarboxybiphenyl; 4-[2-(5-Carboxy-2-hydroxy-3-methoxyphenyl)-2-oxoethylidene]-2-hydroxy-2-pentenedioate; 4-Aminocatechol

Related pathways
  Chlorocyclohexane and chlorobenzene degradation; Benzoate degradation; Tryptophan metabolism
